# Novobiocin biosynthesis - Polynucleobacter wuianus
KEGG pathway pwu00401
Organism: Polynucleobacter wuianus (Prokaryotes > Bacteria > Betaproteobacteria > Polynucleobacter)
The steps and any description are KEGG's general ones. This genome's genes are matched to them by orthology.
Class: Metabolism > Biosynthesis of other secondary metabolites

Reactions:
  L-Tyrosine <=> 3-(4-Hydroxyphenyl)pyruvate. L-Tyrosine + 2-Oxoglutarate <=> 3-(4-Hydroxyphenyl)pyruvate + L-Glutamate (R00734, EC 2.6.1.57, 2.6.1.9). Catalysed by histidinol-phosphate aminotransferase: A8O14_00580, A8O14_07765; aromatic-amino-acid transaminase: A8O14_02335.
  Prephenate => 3-(4-Hydroxyphenyl)pyruvate. Prephenate + NAD+ <=> 3-(4-Hydroxyphenyl)pyruvate + CO2 + NADH + H+ (R01728, EC 1.3.1.12). Catalysed by prephenate dehydrogenase: A8O14_07760.
